Heme O biosynthesis in Thorsellia anophelis DSM 18579

Class: Porphyrin-containing compound metabolism. Proteins placed by automatic annotation (unreviewed entries).

Sub-pathway: heme O from protoheme
Step 1 of 1: heme o synthase (EC 2.5.1.141). Genes: cyoE (SAMN02583745_01952, A0A1I0DEE6)
  heme b + (2E,6E)-farnesyl diphosphate + H2O = Fe(II)-heme o + diphosphate [RHEA:28070]
